(R)-mevalonate biosynthesis in Pedionomus torquatus

Class: Metabolic intermediate biosynthesis. Proteins placed by automatic annotation (unreviewed entries).

Sub-pathway: (R)-mevalonate from acetyl-CoA
Step 2 of 3: hydroxymethylglutaryl-CoA synthase (EC 2.3.3.10). Genes: Hmgcs2 (PEDTOR_R07125, A0A7K6NQH0), Hmgcs1 (PEDTOR_R07867, A0A7K6NT12)
  acetoacetyl-CoA + acetyl-CoA + H2O = (3S)-3-hydroxy-3-methylglutaryl-CoA + CoA + H(+) [RHEA:10188]
Step 3 of 3: hydroxymethylglutaryl-CoA reductase (NADPH) (EC 1.1.1.34). Genes: Hmgcr (PEDTOR_R01197, A0A7K6NIH0)
  (R)-mevalonate + 2 NADP(+) + CoA = (3S)-3-hydroxy-3-methylglutaryl-CoA + 2 NADPH + 2 H(+) [RHEA:15989]
